Organism: Rheinheimera tangshanensis. Proteins placed by automatic annotation (unreviewed entries).

Sub-pathway: (R)-lactate from methylglyoxal
Step 1 of 2: lactoylglutathione lyase (EC 4.4.1.5). Genes: gloA (FU839_11240, A0A5C8LT86)
  (R)-S-lactoylglutathione = methylglyoxal + glutathione [RHEA:19069]
Step 2 of 2: hydroxyacylglutathione hydrolase (EC 3.1.2.6). Genes: gloB (FU839_07170, A0A5C8LZR6)
  an S-(2-hydroxyacyl)glutathione + H2O = a 2-hydroxy carboxylate + glutathione + H(+) [RHEA:21864]

Pathway: methylglyoxal degradation (secondary metabolite metabolism) in Rheinheimera tangshanensis.
